EMBL GEMs Gemmobacter nectariphilus DSM 15620: Vitamins and Cofactor Biosynthesis
Organism: Gemmobacter nectariphilus DSM 15620
3 reactions and 3 genes.
The model file names no subsystems; reactions are grouped by the subsystem or pathway that their identifiers have in BiGG, VMH, KEGG or MetaCyc, so a group may be only a fragment of its pathway.

reaction | equation | compartment | EC | gene rule | PMID
ACPS: Acyl Carrier Protein Synthase | CoA + H2O → 2 H+ + Pantetheine 4'-phosphate + Adenosine 3',5'-bisphosphate | cytosol | 3.6.1.- | WP_084450849.1 | -
CPPPGOAN2: Oxygen Independent coproporphyrinogen-III oxidase | 2 S-Adenosyl-L-methionine + Coproporphyrinogen III + 2 NADPH + 2 Ferredoxin (oxidized form 4:2) → 2 CO2 + 2 5'-Deoxyadenosine + 2 H+ + 2 L-Methionine + 2 NADP+ + Protoporphyrinogen IX + 2 Ferredoxin (reduced form 4:2) | cytosol | - | WP_028029569.1 | -
PPNCL: Phosphopantothenate-cysteine ligase | D-4'-Phosphopantothenate + CTP + L-Cysteine → N-((R)-4-Phosphopantothenoyl)-L-cysteine + CDP + H+ + Phosphate | cytosol | 6.3.2.5 | WP_028029137.1 | -

Genes: WP_084450849.1, WP_028029569.1, WP_028029137.1